Target: PXT1
Organism: Homo sapiens
Evidence: text mining, prediction, high-throughput screens or automatic expansion of pathway diagrams; not curated as such by hand
Identifier: Q8NFP0
Protein name: Peroxisomal testis-specific protein 1

Text-mined or predicted regulation:
Transcription factors without a cited paper, each regulates transcription of PXT1: CEBPA, CTCF, EGR1, ETS1, HNF4A, PRDM14, STAT1, TFAP2C [PAZAR, DoRothEA confidence D]; ESR1, FOS [ENCODE-proximal, PAZAR, DoRothEA confidence D]; FOSL1, FOSL2, JUN, JUND [ENCODE-proximal]